Pathway: Metabolism of xenobiotics by cytochrome P450 - Enhydra lutris kenyoni (northern sea otter)
KEGG pathway elk00980
Organism: Enhydra lutris kenyoni (northern sea otter) (Eukaryotes > Animals > Mammals > Carnivora)
Derived from the reference map by orthology, which does not show that the pathway is active here.
Class: Metabolism > Xenobiotics biodegradation and metabolism

[Reactions]
- Naphthalene => (1S,2R)-Naphthalene 1,2-oxide + (1R,2S)-Naphthalene 1,2-oxide. Naphthalene + NADPH + Oxygen + H+ <=> (1R,2S)-Naphthalene 1,2-oxide + NADP+ + H2O (R07000, EC 1.14.14.1, 1.14.14.-). Catalysed by cytochrome P450 family 1 subfamily A1: 111153267; cytochrome P450 family 1 subfamily A2: 111153221; cytochrome P450 family 2 subfamily E1: 111145414; cytochrome P450 family 2 subfamily F: 111161546; cytochrome P450 family 2 subfamily S1: 111161579.
- (1R,2S)-Naphthalene 1,2-oxide => (1R)-Hydroxy-(2R)-glutathionyl-1,2-dihydronaphthalene. (1R,2S)-Naphthalene 1,2-oxide + Glutathione <=> (1R)-Hydroxy-(2R)-glutathionyl-1,2-dihydronaphthalene (R07002, EC 2.5.1.18). Catalysed by glutathione S-transferase: 111142156, 111142465, 111142466, 111142554, GSTT2B (111142607), 111142618, 111143069, 111143242, 111144914, 111145156, 111145196, 111149277, MGST3 (111151007), 111152231, 111152273, 111152274, 111152337; prostaglandin-H2 D-isomerase / glutathione transferase: 111157708; glutathione S-transferase kappa 1: GSTK1 (111152081); glutathione S-transferase P: 111149481, 111149482.
- (1R,2S)-Naphthalene 1,2-oxide => 1,2-Dihydronaphthalene-1,2-diol. (1R,2S)-Naphthalene 1,2-oxide + H2O <=> 1,2-Dihydronaphthalene-1,2-diol (R07013, EC 3.3.2.9). Catalysed by microsomal epoxide hydrolase: 111150921.
- 1,2-Dihydronaphthalene-1,2-diol => Naphthalene-1,2-diol. 1,2-Dihydronaphthalene-1,2-diol + NADP+ <=> Naphthalene-1,2-diol + NADPH + H+ (R07015, EC 1.3.1.20). Catalysed by dihydrodiol dehydrogenase / D-xylose 1-dehydrogenase (NADP): 111160798.
- (1S,2R)-Naphthalene 1,2-oxide => (1R)-Glutathionyl-(2R)-hydroxy-1,2-dihydronaphthalene. (1S,2R)-Naphthalene 1,2-oxide + Glutathione <=> (1R)-Glutathionyl-(2R)-hydroxy-1,2-dihydronaphthalene (R07003, EC 2.5.1.18). Catalysed by glutathione S-transferase: 111142156, 111142465, 111142466, 111142554, GSTT2B, 111142618, 111143069, 111143242, 111144914, 111145156, 111145196, 111149277, MGST3, 111152231, 111152273, 111152274, 111152337; prostaglandin-H2 D-isomerase / glutathione transferase: 111157708; glutathione S-transferase kappa 1: GSTK1; glutathione S-transferase P: 111149481, 111149482.
- (1S,2R)-Naphthalene 1,2-oxide => (1S)-Hydroxy-(2S)-glutathionyl-1,2-dihydronaphthalene. (1S,2R)-Naphthalene 1,2-oxide + Glutathione <=> (1S)-Hydroxy-(2S)-glutathionyl-1,2-dihydronaphthalene (R07004, EC 2.5.1.18). Catalysed by glutathione S-transferase: 111142156, 111142465, 111142466, 111142554, GSTT2B, 111142618, 111143069, 111143242, 111144914, 111145156, 111145196, 111149277, MGST3, 111152231, 111152273, 111152274, 111152337; prostaglandin-H2 D-isomerase / glutathione transferase: 111157708; glutathione S-transferase kappa 1: GSTK1; glutathione S-transferase P: 111149481, 111149482.
- (1S,2R)-Naphthalene 1,2-oxide => 1,2-Dihydronaphthalene-1,2-diol. (1S,2R)-Naphthalene 1,2-oxide + H2O <=> 1,2-Dihydronaphthalene-1,2-diol (R07014, EC 3.3.2.9). Catalysed by microsomal epoxide hydrolase: 111150921.
- Naphthalene => (1S,2R)-Naphthalene 1,2-oxide + (1R,2S)-Naphthalene 1,2-oxide. Naphthalene + NADPH + Oxygen + H+ <=> (1S,2R)-Naphthalene 1,2-oxide + NADP+ + H2O (R07001, EC 1.14.14.1, 1.14.14.-). Catalysed by cytochrome P450 family 1 subfamily A1: 111153267; cytochrome P450 family 1 subfamily A2: 111153221; cytochrome P450 family 2 subfamily E1: 111145414; cytochrome P450 family 2 subfamily F: 111161546; cytochrome P450 family 2 subfamily S1: 111161579.
- 1-Nitronaphthalene => 1-Nitronaphthalene-5,6-oxide + 1-Nitronaphthalene-7,8-oxide. 1-Nitronaphthalene + NADPH + Oxygen + H+ <=> 1-Nitronaphthalene-7,8-oxide + NADP+ + H2O (R07021, EC 1.14.14.1, 1.14.14.-). Catalysed by cytochrome P450 family 1 subfamily A1: 111153267; cytochrome P450 family 1 subfamily A2: 111153221; cytochrome P450 family 2 subfamily E1: 111145414.
- 1-Nitronaphthalene-7,8-oxide => 1-Nitro-7-hydroxy-8-glutathionyl-7,8-dihydronaphthalene. 1-Nitronaphthalene-7,8-oxide + Glutathione <=> 1-Nitro-7-hydroxy-8-glutathionyl-7,8-dihydronaphthalene (R07023, EC 2.5.1.18). Catalysed by glutathione S-transferase: 111142156, 111142465, 111142466, 111142554, GSTT2B, 111142618, 111143069, 111143242, 111144914, 111145156, 111145196, 111149277, MGST3, 111152231, 111152273, 111152274, 111152337; prostaglandin-H2 D-isomerase / glutathione transferase: 111157708; glutathione S-transferase kappa 1: GSTK1; glutathione S-transferase P: 111149481, 111149482.
- 1-Nitronaphthalene-7,8-oxide => 1-Nitro-7-glutathionyl-8-hydroxy-7,8-dihydronaphthalene. 1-Nitronaphthalene-7,8-oxide + Glutathione <=> 1-Nitro-7-glutathionyl-8-hydroxy-7,8-dihydronaphthalene (R07024, EC 2.5.1.18). Catalysed by glutathione S-transferase: 111142156, 111142465, 111142466, 111142554, GSTT2B, 111142618, 111143069, 111143242, 111144914, 111145156, 111145196, 111149277, MGST3, 111152231, 111152273, 111152274, 111152337; prostaglandin-H2 D-isomerase / glutathione transferase: 111157708; glutathione S-transferase kappa 1: GSTK1; glutathione S-transferase P: 111149481, 111149482.
- 1-Nitronaphthalene-5,6-oxide => 1-Nitro-5-hydroxy-6-glutathionyl-5,6-dihydronaphthalene. 1-Nitronaphthalene-5,6-oxide + Glutathione <=> 1-Nitro-5-hydroxy-6-glutathionyl-5,6-dihydronaphthalene (R07025, EC 2.5.1.18). Catalysed by glutathione S-transferase: 111142156, 111142465, 111142466, 111142554, GSTT2B, 111142618, 111143069, 111143242, 111144914, 111145156, 111145196, 111149277, MGST3, 111152231, 111152273, 111152274, 111152337; prostaglandin-H2 D-isomerase / glutathione transferase: 111157708; glutathione S-transferase kappa 1: GSTK1; glutathione S-transferase P: 111149481, 111149482.
- 1-Nitronaphthalene-5,6-oxide => 1-Nitro-5-glutathionyl-6-hydroxy-5,6-dihydronaphthalene. 1-Nitronaphthalene-5,6-oxide + Glutathione <=> 1-Nitro-5-glutathionyl-6-hydroxy-5,6-dihydronaphthalene (R07026, EC 2.5.1.18). Catalysed by glutathione S-transferase: 111142156, 111142465, 111142466, 111142554, GSTT2B, 111142618, 111143069, 111143242, 111144914, 111145156, 111145196, 111149277, MGST3, 111152231, 111152273, 111152274, 111152337; prostaglandin-H2 D-isomerase / glutathione transferase: 111157708; glutathione S-transferase kappa 1: GSTK1; glutathione S-transferase P: 111149481, 111149482.
- 1-Nitronaphthalene-5,6-oxide => 1-Nitro-5,6-dihydroxy-dihydronaphthalene. 1-Nitronaphthalene-5,6-oxide + H2O <=> 1-Nitro-5,6-dihydroxy-dihydronaphthalene (R07027, EC 3.3.2.9). Catalysed by microsomal epoxide hydrolase: 111150921.
- 1-Nitronaphthalene => 1-Nitronaphthalene-5,6-oxide + 1-Nitronaphthalene-7,8-oxide. 1-Nitronaphthalene + NADPH + Oxygen + H+ <=> 1-Nitronaphthalene-5,6-oxide + NADP+ + H2O (R07022, EC 1.14.14.1, 1.14.14.-). Catalysed by cytochrome P450 family 1 subfamily A1: 111153267; cytochrome P450 family 1 subfamily A2: 111153221; cytochrome P450 family 2 subfamily E1: 111145414.
- Bromobenzene => Bromobenzene-3,4-oxide. Bromobenzene + NADPH + Oxygen + H+ <=> Bromobenzene-3,4-oxide + NADP+ + H2O (R07066, EC 1.14.14.-). Catalysed by cytochrome P450 family 2 subfamily E1: 111145414.
- Bromobenzene-3,4-oxide => 3,4-Dihydro-3-hydroxy-4-S-glutathionyl bromobenzene. Bromobenzene-3,4-oxide + Glutathione <=> 3,4-Dihydro-3-hydroxy-4-S-glutathionyl bromobenzene (R07069, EC 2.5.1.18). Catalysed by glutathione S-transferase: 111142156, 111142465, 111142466, 111142554, GSTT2B, 111142618, 111143069, 111143242, 111144914, 111145156, 111145196, 111149277, MGST3, 111152231, 111152273, 111152274, 111152337; prostaglandin-H2 D-isomerase / glutathione transferase: 111157708; glutathione S-transferase kappa 1: GSTK1; glutathione S-transferase P: 111149481, 111149482.
- Bromobenzene-3,4-oxide => Bromobenzene-3,4-dihydrodiol. Bromobenzene-3,4-oxide + H2O <=> Bromobenzene-3,4-dihydrodiol (R07071, EC 3.3.2.9). Catalysed by microsomal epoxide hydrolase: 111150921.
- 4-Bromophenol => 4-Bromophenol-2,3-epoxide. 4-Bromophenol + NADPH + Oxygen + H+ <=> 4-Bromophenol-2,3-epoxide + NADP+ + H2O (R07075, EC 1.14.14.-). Catalysed by cytochrome P450 family 2 subfamily E1: 111145414.
- Bromobenzene => Bromobenzene-2,3-oxide. Bromobenzene + NADPH + Oxygen + H+ <=> Bromobenzene-2,3-oxide + NADP+ + H2O (R07068, EC 1.14.14.-). Catalysed by cytochrome P450 family 2 subfamily E1: 111145414.
- Bromobenzene-2,3-oxide => 2,3-Dihydro-2-S-glutathionyl-3-hydroxy bromobenzene. Bromobenzene-2,3-oxide + Glutathione <=> 2,3-Dihydro-2-S-glutathionyl-3-hydroxy bromobenzene (R07070, EC 2.5.1.18). Catalysed by glutathione S-transferase: 111142156, 111142465, 111142466, 111142554, GSTT2B, 111142618, 111143069, 111143242, 111144914, 111145156, 111145196, 111149277, MGST3, 111152231, 111152273, 111152274, 111152337; prostaglandin-H2 D-isomerase / glutathione transferase: 111157708; glutathione S-transferase kappa 1: GSTK1; glutathione S-transferase P: 111149481, 111149482.
- Bromobenzene-2,3-oxide => Bromobenzene-2,3-dihydrodiol. Bromobenzene-2,3-oxide + H2O <=> Bromobenzene-2,3-dihydrodiol (R07072, EC 3.3.2.9). Catalysed by microsomal epoxide hydrolase: 111150921.
- Benzo[a]pyrene => Benzo[a]pyrene-4,5-oxide + Benzo[a]pyrene-9,10-oxide + Benzo[a]pyrene-7,8-oxide. Benzo[a]pyrene + NADPH + Oxygen + H+ <=> Benzo[a]pyrene-9,10-oxide + NADP+ + H2O (R07079, EC 1.14.14.1). Catalysed by cytochrome P450 family 1 subfamily A1: 111153267; cytochrome P450 family 1 subfamily B1: 111158468, 111158469.
- Benzo[a]pyrene-7,8-oxide => Benzo[a]pyrene-7,8-dihydrodiol. Benzo[a]pyrene-7,8-oxide + H2O <=> Benzo[a]pyrene-7,8-dihydrodiol (R07082, EC 3.3.2.9). Catalysed by microsomal epoxide hydrolase: 111150921.
- Benzo[a]pyrene-7,8-dihydrodiol => 7,8-Dihydro-7-hydroxy-8-S-glutathionyl-benzo[a]pyrene. Benzo[a]pyrene-7,8-dihydrodiol + Glutathione <=> 7,8-Dihydro-7-hydroxy-8-S-glutathionyl-benzo[a]pyrene + H2O (R07084, EC 2.5.1.18). Catalysed by glutathione S-transferase: 111142156, 111142465, 111142466, 111142554, GSTT2B, 111142618, 111143069, 111143242, 111144914, 111145156, 111145196, 111149277, MGST3, 111152231, 111152273, 111152274, 111152337; prostaglandin-H2 D-isomerase / glutathione transferase: 111157708; glutathione S-transferase kappa 1: GSTK1; glutathione S-transferase P: 111149481, 111149482.
- Benzo[a]pyrene-7,8-dihydrodiol => Benzo[a]pyrene-7,8-dihydrodiol-9,10-oxide. Benzo[a]pyrene-7,8-dihydrodiol + NADPH + Oxygen + H+ <=> Benzo[a]pyrene-7,8-dihydrodiol-9,10-oxide + NADP+ + H2O (R07085, EC 1.14.14.1). Catalysed by cytochrome P450 family 1 subfamily A1: 111153267; cytochrome P450 family 1 subfamily B1: 111158468, 111158469.
- 9-Hydroxybenzo[a]pyrene => 9-Hydroxybenzo[a]pyrene-4,5-oxide. 9-Hydroxybenzo[a]pyrene + NADPH + Oxygen + H+ <=> 9-Hydroxybenzo[a]pyrene-4,5-oxide + NADP+ + H2O (R07087, EC 1.14.14.1). Catalysed by cytochrome P450 family 1 subfamily A1: 111153267; cytochrome P450 family 1 subfamily B1: 111158468, 111158469.
- Benzo[a]pyrene-4,5-oxide => 4,5-Dihydro-4-hydroxy-5-S-glutathionyl-benzo[a]pyrene. Benzo[a]pyrene-4,5-oxide + Glutathione <=> 4,5-Dihydro-4-hydroxy-5-S-glutathionyl-benzo[a]pyrene (R07083, EC 2.5.1.18). Catalysed by glutathione S-transferase: 111142156, 111142465, 111142466, 111142554, GSTT2B, 111142618, 111143069, 111143242, 111144914, 111145156, 111145196, 111149277, MGST3, 111152231, 111152273, 111152274, 111152337; prostaglandin-H2 D-isomerase / glutathione transferase: 111157708; glutathione S-transferase kappa 1: GSTK1; glutathione S-transferase P: 111149481, 111149482.
- Benzo[a]pyrene => Benzo[a]pyrene-4,5-oxide + Benzo[a]pyrene-9,10-oxide + Benzo[a]pyrene-7,8-oxide. Benzo[a]pyrene + NADPH + Oxygen + H+ <=> Benzo[a]pyrene-7,8-oxide + NADP+ + H2O (R07080, EC 1.14.14.1). Catalysed by cytochrome P450 family 1 subfamily A1: 111153267; cytochrome P450 family 1 subfamily B1: 111158468, 111158469.
- Benzo[a]pyrene => Benzo[a]pyrene-4,5-oxide + Benzo[a]pyrene-9,10-oxide + Benzo[a]pyrene-7,8-oxide. Benzo[a]pyrene + NADPH + Oxygen + H+ <=> Benzo[a]pyrene-4,5-oxide + NADP+ + H2O (R07081, EC 1.14.14.1). Catalysed by cytochrome P450 family 1 subfamily A1: 111153267; cytochrome P450 family 1 subfamily B1: 111158468, 111158469.
- 1,1-Dichloroethylene => 2,2-Dichloroacetaldehyde. 1,1-Dichloroethylene + NADPH + Oxygen + H+ <=> 2,2-Dichloroacetaldehyde + NADP+ + H2O (R07088, EC 1.14.14.-). Catalysed by cytochrome P450 family 2 subfamily E1: 111145414.
- 2,2-Dichloroacetaldehyde => S-(2,2-Dichloro-1-hydroxy)ethyl glutathione. 2,2-Dichloroacetaldehyde + Glutathione <=> S-(2,2-Dichloro-1-hydroxy)ethyl glutathione (R07091, EC 2.5.1.18). Catalysed by glutathione S-transferase: 111142156, 111142465, 111142466, 111142554, GSTT2B, 111142618, 111143069, 111143242, 111144914, 111145156, 111145196, 111149277, MGST3, 111152231, 111152273, 111152274, 111152337; prostaglandin-H2 D-isomerase / glutathione transferase: 111157708; glutathione S-transferase kappa 1: GSTK1; glutathione S-transferase P: 111149481, 111149482.
- 1,1-Dichloroethylene => 1,1-Dichloroethylene epoxide. 1,1-Dichloroethylene + NADPH + Oxygen + H+ <=> 1,1-Dichloroethylene epoxide + NADP+ + H2O (R07089, EC 1.14.14.-). Catalysed by cytochrome P450 family 2 subfamily E1: 111145414.
- 1,1-Dichloroethylene epoxide => 2-(S-Glutathionyl)acetyl chloride. 1,1-Dichloroethylene epoxide + Glutathione <=> 2-(S-Glutathionyl)acetyl chloride + Hydrochloric acid (R07092, EC 2.5.1.18). Catalysed by glutathione S-transferase: 111142156, 111142465, 111142466, 111142554, GSTT2B, 111142618, 111143069, 111143242, 111144914, 111145156, 111145196, 111149277, MGST3, 111152231, 111152273, 111152274, 111152337; prostaglandin-H2 D-isomerase / glutathione transferase: 111157708; glutathione S-transferase kappa 1: GSTK1; glutathione S-transferase P: 111149481, 111149482.
- 2-(S-Glutathionyl)acetyl chloride => 2-(S-Glutathionyl)acetyl glutathione. 2-(S-Glutathionyl)acetyl chloride + Glutathione <=> 2-(S-Glutathionyl)acetyl glutathione + Hydrochloric acid (R07094, EC 2.5.1.18). Catalysed by glutathione S-transferase: 111142156, 111142465, 111142466, 111142554, GSTT2B, 111142618, 111143069, 111143242, 111144914, 111145156, 111145196, 111149277, MGST3, 111152231, 111152273, 111152274, 111152337; prostaglandin-H2 D-isomerase / glutathione transferase: 111157708; glutathione S-transferase kappa 1: GSTK1; glutathione S-transferase P: 111149481, 111149482.
- 1,1-Dichloroethylene => Chloroacetyl chloride. 1,1-Dichloroethylene + NADPH + Oxygen + H+ <=> Chloroacetyl chloride + NADP+ + H2O (R07090, EC 1.14.14.-). Catalysed by cytochrome P450 family 2 subfamily E1: 111145414.
- Chloroacetyl chloride => S-(2-Chloroacetyl)glutathione. Chloroacetyl chloride + Glutathione <=> S-(2-Chloroacetyl)glutathione + Hydrochloric acid (R07093, EC 2.5.1.18). Catalysed by glutathione S-transferase: 111142156, 111142465, 111142466, 111142554, GSTT2B, 111142618, 111143069, 111143242, 111144914, 111145156, 111145196, 111149277, MGST3, 111152231, 111152273, 111152274, 111152337; prostaglandin-H2 D-isomerase / glutathione transferase: 111157708; glutathione S-transferase kappa 1: GSTK1; glutathione S-transferase P: 111149481, 111149482.
- Trichloroethene => TCE epoxide. Trichloroethene + NADPH + Oxygen + H+ <=> TCE epoxide + NADP+ + H2O (R07098, EC 1.14.14.1, 1.14.14.-). Catalysed by cytochrome P450 family 1 subfamily A1: 111153267; cytochrome P450 family 1 subfamily A2: 111153221; cytochrome P450 family 2 subfamily E1: 111145414.
- Trichloroethene <=> Chloral. Trichloroethene + NADPH + Oxygen + H+ <=> Chloral + NADP+ + H2O (R07099, EC 1.14.14.1, 1.14.14.-). Catalysed by cytochrome P450 family 1 subfamily A1: 111153267; cytochrome P450 family 1 subfamily A2: 111153221; cytochrome P450 family 2 subfamily E1: 111145414.
- Chloral hydrate => Trichloroacetate. Chloral hydrate + NAD+ <=> Trichloroacetate + NADH + H+ (R07104, EC 1.2.1.5). Catalysed by aldehyde dehydrogenase (NAD(P)+): ALDH3A1 (111139223), 111149679, 111150009.
- Chloral hydrate => Trichloroethanol. Chloral hydrate + NADH + H+ <=> Trichloroethanol + NAD+ + H2O (R07105, EC 1.1.1.1). Catalysed by S-(hydroxymethyl)glutathione dehydrogenase / alcohol dehydrogenase: 111153791; alcohol dehydrogenase 1/7: 111155163; alcohol dehydrogenase 4: 111152728.
- Trichloroethanol <=> Trichloroethanol glucuronide. Trichloroethanol + UDP-glucuronate <=> Trichloroethanol glucuronide + UDP (R07106, EC 2.4.1.17). Catalysed by glucuronosyltransferase: 111148968, 111148985, 111149084, 111160562.
- Trichloroethanol => Trichloroacetate. Trichloroethanol + 2 NADPH + 2 Oxygen + 2 H+ <=> Trichloroacetate + 2 NADP+ + 3 H2O (R07107, EC 1.14.14.-). Catalysed by cytochrome P450 family 2 subfamily E1: 111145414.
- Trichloroethene => S-(1,2-Dichlorovinyl)glutathione. Trichloroethene + Glutathione <=> S-(1,2-Dichlorovinyl)glutathione + Hydrochloric acid (R07100, EC 2.5.1.18). Catalysed by glutathione S-transferase: 111142156, 111142465, 111142466, 111142554, GSTT2B, 111142618, 111143069, 111143242, 111144914, 111145156, 111145196, 111149277, MGST3, 111152231, 111152273, 111152274, 111152337; prostaglandin-H2 D-isomerase / glutathione transferase: 111157708; glutathione S-transferase kappa 1: GSTK1; glutathione S-transferase P: 111149481, 111149482.
- 1,2-Dibromoethane => 2-Bromoacetaldehyde. 1,2-Dibromoethane + NADPH + Oxygen + H+ <=> 2-Bromoacetaldehyde + NADP+ + H2O + Hydrobromic acid (R07112, EC 1.14.14.-). Catalysed by cytochrome P450 family 2 subfamily E1: 111145414.
- 2-Bromoacetaldehyde => S-(Formylmethyl)glutathione. 2-Bromoacetaldehyde + Glutathione <=> S-(Formylmethyl)glutathione + Hydrobromic acid (R07116, EC 2.5.1.18). Catalysed by glutathione S-transferase: 111142156, 111142465, 111142466, 111142554, GSTT2B, 111142618, 111143069, 111143242, 111144914, 111145156, 111145196, 111149277, MGST3, 111152231, 111152273, 111152274, 111152337; prostaglandin-H2 D-isomerase / glutathione transferase: 111157708; glutathione S-transferase kappa 1: GSTK1; glutathione S-transferase P: 111149481, 111149482.
- 1,2-Dibromoethane => Glutathione episulfonium ion. 1,2-Dibromoethane + Glutathione + H+ <=> Glutathione episulfonium ion + 2 Hydrobromic acid (R07113, EC 2.5.1.18). Catalysed by glutathione S-transferase: 111142156, 111142465, 111142466, 111142554, GSTT2B, 111142618, 111143069, 111143242, 111144914, 111145156, 111145196, 111149277, MGST3, 111152231, 111152273, 111152274, 111152337; prostaglandin-H2 D-isomerase / glutathione transferase: 111157708; glutathione S-transferase kappa 1: GSTK1; glutathione S-transferase P: 111149481, 111149482.
- Aflatoxin B1 => Aflatoxin M1. Aflatoxin B1 + Oxygen + NADPH + H+ <=> Aflatoxin M1 + H2O + NADP+ (R09405, EC 1.14.14.1). Catalysed by cytochrome P450 family 1 subfamily A2: 111153221.
- Aflatoxin B1 => Aflatoxin B1-endo-8,9-epoxide. Aflatoxin B1 + Oxygen + NADPH + H+ <=> Aflatoxin B1-endo-8,9-epoxide + H2O + NADP+ (R09407, EC 1.14.14.1). Catalysed by cytochrome P450 family 1 subfamily A2: 111153221.
- Aflatoxin B1 => Aflatoxin B1-exo-8,9-epoxide. Aflatoxin B1 + Oxygen + NADPH + H+ <=> Aflatoxin B1-exo-8,9-epoxide + H2O + NADP+ (R09408, EC 1.14.14.1). Catalysed by cytochrome P450 family 1 subfamily A2: 111153221.
- Aflatoxin B1-exo-8,9-epoxide => Aflatoxin B1exo-8,9-epoxide-GSH. Aflatoxin B1-exo-8,9-epoxide + Glutathione <=> Aflatoxin B1exo-8,9-epoxide-GSH (R09409, EC 2.5.1.18). Catalysed by glutathione S-transferase: 111142156, 111142465, 111142466, 111142554, GSTT2B, 111142618, 111143069, 111143242, 111144914, 111145156, 111145196, 111149277, MGST3, 111152231, 111152273, 111152274, 111152337; prostaglandin-H2 D-isomerase / glutathione transferase: 111157708; glutathione S-transferase kappa 1: GSTK1; glutathione S-transferase P: 111149481, 111149482.
- Aflatoxin B1-exo-8,9-epoxide => Aflatoxin B1 diol. Aflatoxin B1-exo-8,9-epoxide + H2O <=> Aflatoxin B1 diol (R09410, EC 3.3.2.9). Catalysed by microsomal epoxide hydrolase: 111150921.
- Aflatoxin B1 dialdehyde <=> 1,2,3,4-Tetrahydro-alpha,7-dihydroxy-beta-(hydroxymethyl)-9-methoxy-3,4-dioxocyclopenta[c][1]benzopyran-6-propanal (R09412). Catalysed by aflatoxin B1 aldehyde reductase: 111154633.
- 1,2,3,4-Tetrahydro-alpha,7-dihydroxy-beta-(hydroxymethyl)-9-methoxy-3,4-dioxocyclopenta[c][1]benzopyran-6-propanal <=> 6-[2,3-Dihydroxy-1-(hydroxymethyl)propyl]-1,2-dihydro-7-hydroxy-9-methoxy-cyclopenta[c][1]benzopyran-3,4-dione (R09414). Catalysed by aflatoxin B1 aldehyde reductase: 111154633.
- Aflatoxin B1 dialdehyde <=> alpha-(1,2-Dihydroxyethyl)-1,2,3,4-tetrahydro-7-hydroxy-9-methoxy-3,4-dioxocyclopenta[c][1]benzopyran-6-acetaldehyde (R09413). Catalysed by aflatoxin B1 aldehyde reductase: 111154633.
- alpha-(1,2-Dihydroxyethyl)-1,2,3,4-tetrahydro-7-hydroxy-9-methoxy-3,4-dioxocyclopenta[c][1]benzopyran-6-acetaldehyde <=> 6-[2,3-Dihydroxy-1-(hydroxymethyl)propyl]-1,2-dihydro-7-hydroxy-9-methoxy-cyclopenta[c][1]benzopyran-3,4-dione (R09415). Catalysed by aflatoxin B1 aldehyde reductase: 111154633.
- 7,12-Dimethylbenz[a]anthracene => 1a,11b-Dihydro-4,9-dimethylbenz[a]anthra[3,4-b]oxirene. 7,12-Dimethylbenz[a]anthracene + Oxygen + NADPH + H+ <=> 1a,11b-Dihydro-4,9-dimethylbenz[a]anthra[3,4-b]oxirene + H2O + NADP+ (R09416, EC 1.14.14.1). Catalysed by cytochrome P450 family 1 subfamily B1: 111158468, 111158469.
- 1a,11b-Dihydro-4,9-dimethylbenz[a]anthra[3,4-b]oxirene => trans-3,4-Dihydro-3,4-dihydroxy-7,12-dimethylbenz[a]anthracene. 1a,11b-Dihydro-4,9-dimethylbenz[a]anthra[3,4-b]oxirene + H2O <=> trans-3,4-Dihydro-3,4-dihydroxy-7,12-dimethylbenz[a]anthracene (R09417, EC 3.3.2.9). Catalysed by microsomal epoxide hydrolase: 111150921.
- trans-3,4-Dihydro-3,4-dihydroxy-7,12-dimethylbenz[a]anthracene => (1aalpha,2beta,3alpha,11calpha)-1a,2,3,11c-Tetrahydro-6,11-dimethylbenzo[6,7]phenanthro[3,4-b]oxirene-2,3-diol. trans-3,4-Dihydro-3,4-dihydroxy-7,12-dimethylbenz[a]anthracene + Oxygen + NADPH + H+ <=> (1aalpha,2beta,3alpha,11calpha)-1a,2,3,11c-Tetrahydro-6,11-dimethylbenzo[6,7]phenanthro[3,4-b]oxirene-2,3-diol + H2O + NADP+ (R09418, EC 1.14.14.1). Catalysed by cytochrome P450 family 1 subfamily A1: 111153267; cytochrome P450 family 1 subfamily B1: 111158468, 111158469.
- 4-(N-Nitrosomethylamino)-1-(3-pyridyl)-1-butanone => 4-(Methylnitrosamino)-1-(3-pyridyl)-1-butanol. 4-(N-Nitrosomethylamino)-1-(3-pyridyl)-1-butanone + NADPH + H+ <=> 4-(Methylnitrosamino)-1-(3-pyridyl)-1-butanol + NADP+ (R09420, EC 1.1.1.146, 1.1.1.184). Catalysed by carbonyl reductase 1: 111155701, 111155789; carbonyl reductase 2: 111160397; carbonyl reductase 3: 111155781; corticosteroid 11-beta-dehydrogenase isozyme 1: HSD11B1 (111162366).
- Links 4-(Methylnitrosamino)-1-(3-pyridyl)-1-butanol and 4-(Methylnitrosamino)-1-(3-pyridyl)-1-butanol glucuronide. 4-(Methylnitrosamino)-1-(3-pyridyl)-1-butanol + UDP-glucuronate <=> 4-(Methylnitrosamino)-1-(3-pyridyl)-1-butanol glucuronide + UDP (R09426, EC 2.4.1.17). Catalysed by glucuronosyltransferase: 111148968, 111148985, 111149084, 111160562.
- Links 4-(Methylnitrosamino)-1-(3-pyridyl)-1-butanol and NNAL-N-glucuronide. 4-(Methylnitrosamino)-1-(3-pyridyl)-1-butanol + UDP-glucuronate <=> NNAL-N-glucuronide + UDP (R09427, EC 2.4.1.17). Catalysed by glucuronosyltransferase: 111148968, 111148985, 111149084, 111160562.
- 4-(N-Nitrosomethylamino)-1-(3-pyridyl)-1-butanone => 4-[(Hydroxymethyl)nitrosoamino]-1-(3-pyridinyl)-1-butanone. 4-(N-Nitrosomethylamino)-1-(3-pyridyl)-1-butanone + Oxygen + NADPH + H+ <=> 4-[(Hydroxymethyl)nitrosoamino]-1-(3-pyridinyl)-1-butanone + H2O + NADP+ (R09421, EC 1.14.14.-). Catalysed by cytochrome P450 family 2 subfamily E1: 111145414.
- 4-(N-Nitrosomethylamino)-1-(3-pyridyl)-1-butanone => 4-Hydroxy-4-(methylnitrosoamino)-1-(3-pyridinyl)-1-butanone. 4-(N-Nitrosomethylamino)-1-(3-pyridyl)-1-butanone + Oxygen + NADPH + H+ <=> 4-Hydroxy-4-(methylnitrosoamino)-1-(3-pyridinyl)-1-butanone + H2O + NADP+ (R09423, EC 1.14.14.1). Catalysed by cytochrome P450 family 1 subfamily A1: 111153267.
- 7,12-Dimethylbenz[a]anthracene => 7,12-Dimethylbenz[a]anthracene 5,6-oxide. 7,12-Dimethylbenz[a]anthracene + Oxygen + NADPH + H+ <=> 7,12-Dimethylbenz[a]anthracene 5,6-oxide + H2O + NADP+ (R09442, EC 1.14.14.1). Catalysed by cytochrome P450 family 1 subfamily A1: 111153267; cytochrome P450 family 1 subfamily B1: 111158468, 111158469.
- 7,12-Dimethylbenz[a]anthracene 5,6-oxide => trans-5,6-Dihydro-5,6-dihydroxy-7,12-dimethylbenz[a]anthracene. 7,12-Dimethylbenz[a]anthracene 5,6-oxide + H2O <=> trans-5,6-Dihydro-5,6-dihydroxy-7,12-dimethylbenz[a]anthracene (R09443, EC 3.3.2.9). Catalysed by microsomal epoxide hydrolase: 111150921.
